Organism: Salinibacterium amurskyense. Proteins placed by automatic annotation (unreviewed entries).

Sub-pathway: D-alanine from L-alanine
Step 1 of 1: alanine racemase (EC 5.1.1.1). Genes: CLV85_0745 (A0A2M9D7E7)
  L-alanine = D-alanine [RHEA:20249]

Pathway: D-alanine biosynthesis (amino-acid biosynthesis) in Salinibacterium amurskyense.
